Alternate Carbon Metabolism in Novosphingobium fuchskuhlense FNE08 7
Subsystem of EMBL GEMs Novosphingobium fuchskuhlense FNE08 7, a genome-scale metabolic model of Novosphingobium fuchskuhlense FNE08 7. It holds 71 reactions and 66 genes.
The model file names no subsystems; reactions are grouped by the subsystem or pathway that their identifiers have in BiGG, VMH, KEGG or MetaCyc, so a group may be only a fragment of its pathway.

reaction | equation | compartment | EC | gene rule | PMID
S-Propane-1,2-diol facilitated transport | (S)-Propane-1,2-diol [extracellular space] <-> (S)-Propane-1,2-diol [cytosol] | several | - | WP_067907534.1 | -
5-dehydro-D-gluconate reductase | 5-Dehydro-D-gluconate + H+ + Nicotinamide adenine dinucleotide phosphate - reduced <-> D-Gluconate + Nicotinamide adenine dinucleotide phosphate | cytosol | 1.1.1.69 | WP_067909061.1 or WP_067912506.1 | -
N-acetylmuramate 6-phosphate hydrolase | N-acetylmuramate 6-phosphate + H2O -> N-Acetyl-D-glucosamine 6-phosphate + D-Lactate | cytosol | 4.2.1.126 | - | -
Alcohol dehydrogenase (glycerol) | D-Glyceraldehyde + H+ + Nicotinamide adenine dinucleotide - reduced <-> Glycerol + Nicotinamide adenine dinucleotide | cytosol | 1.1.1.72 | WP_067908010.1 | -
Glycerol kinase | ATP + Glycerol -> ADP + Glycerol 3-phosphate + H+ | cytosol | 2.7.1.30 | WP_067911481.1 | -
Glycerol-3-phosphate dehydrogenase (NADP) | Glycerol 3-phosphate + Nicotinamide adenine dinucleotide phosphate <-> Dihydroxyacetone phosphate + H+ + Nicotinamide adenine dinucleotide phosphate - reduced | cytosol | 1.1.1.94 | WP_067907464.1 | -
Rhamnulose-1-phosphate aldolase | L-Rhamnulose 1-phosphate <-> Dihydroxyacetone phosphate + L-Lactaldehyde | cytosol | 4.1.2.19 | WP_067910639.1 | -
Lactaldehyde dehydrogenase | H2O + L-Lactaldehyde + Nicotinamide adenine dinucleotide -> 2 H+ + L-Lactate + Nicotinamide adenine dinucleotide - reduced | cytosol | 1.2.1.22 | WP_067907306.1 or WP_067907935.1 or WP_067908010.1 or WP_067908690.1 or WP_067912398.1 | -
Aldehyde dehydrogenase (phenylacetaldehyde, NAD) | H2O + Nicotinamide adenine dinucleotide + Phenylacetaldehyde <-> 2 H+ + Nicotinamide adenine dinucleotide - reduced + Phenylacetic acid | cytosol | 1.2.1.5 | WP_067907935.1 | -
Aldehyde dehydrogenase (acetaldehyde, NAD) | Acetaldehyde + H2O + Nicotinamide adenine dinucleotide -> Acetate + 2 H+ + Nicotinamide adenine dinucleotide - reduced | cytosol | 1.2.1.5 | WP_067907935.1 or WP_067908690.1 or WP_067912398.1 | -
Aldehyde dehydrogenase (acetaldehyde, NADP) | Acetaldehyde + H2O + Nicotinamide adenine dinucleotide phosphate -> Acetate + 2 H+ + Nicotinamide adenine dinucleotide phosphate - reduced | cytosol | 1.2.1.5 | WP_067912398.1 | -
Aldehyde dehydrogenase (propanal, NADP) | H2O + Nicotinamide adenine dinucleotide phosphate + Propanal -> 2 H+ + Nicotinamide adenine dinucleotide phosphate - reduced + Propionate (n-C3:0) | cytosol | - | WP_067912398.1 | -
Acetate-CoA ligase (ADP-forming) | ATP + Coenzyme A + Propionate (n-C3:0) -> ADP + Phosphate + Propanoyl-CoA | cytosol | 6.2.1.13 | WP_067908162.1 or WP_067912228.1 | -
Pyruvate synthase | 2-Oxobutanoate + Coenzyme A + Ferredoxin (oxidized form 4:2) <-> CO2 + H+ + Propanoyl-CoA + Ferredoxin (reduced form 4:2) | cytosol | - | - | -
Butyraldehyde:ferredoxin oxidoreductase | Butanal + H2O + Ferredoxin (oxidized form 4:2) <-> Butyrate (n-C4:0) + 3 H+ + Ferredoxin (reduced form 4:2) | cytosol | - | - | -
4-methyl-2-oxopentaoate dehydrogenase (ferredoxin) | 4-Methyl-2-oxopentanoate + Coenzyme A + Ferredoxin (oxidized form 4:2) <-> CO2 + H+ + Isovaleryl-CoA + Ferredoxin (reduced form 4:2) | cytosol | - | - | -
3-methyl-2-oxopentanoate dehydrogenase (ferredoxin) | (S)-3-Methyl-2-oxopentanoate + Coenzyme A + Ferredoxin (oxidized form 4:2) <-> CO2 + H+ + 2-Methylbutanoyl-CoA + Ferredoxin (reduced form 4:2) | cytosol | - | - | -
3-oxoacid CoA-transferase (Succinyl-CoA: 3-methylbutanoate) | Succinyl-CoA + 3-Methylbutanoic acid <-> Succinate + Isovaleryl-CoA | cytosol | - | WP_067906975.1 | -
Aldehyde dehydrogenase (butanal, NAD) | Butanal + H2O + Nicotinamide adenine dinucleotide -> Butyrate (n-C4:0) + 2 H+ + Nicotinamide adenine dinucleotide - reduced | cytosol | - | WP_067907935.1 or WP_067908690.1 | -
Allantoate amidohydrolase | Allantoate + 2 H+ + 2 H2O -> CO2 + 2 Ammonium + (-)-Ureidoglycolate | cytosol | 3.5.3.9 | WP_067910104.1 | -
L-fucose isomerase | D Arabinose <-> D-Ribulose | cytosol | 5.3.1.3 | WP_067906305.1 | -
L-arabinose isomerase | L-Arabinose <-> L-Ribulose | cytosol | 5.3.1.4 | - | -
L-ribulokinase (L-ribulose) | ATP + L-Ribulose -> ADP + H+ + L-Ribulose 5-phosphate | cytosol | 2.7.1.16 | - | -
L-ribulose-phosphate 4-epimerase | L-Ribulose 5-phosphate <-> D-Xylulose 5-phosphate | cytosol | 5.1.3.4 | WP_067911847.1 | -
3,5-cyclic-nucleotide phosphodiesterase | H2O + Cyclic diguanosine monophosphate -> H+ + 5-Phosphoguanylyl(3->5)guanosine | cytosol | - | WP_067906367.1 or WP_067908505.1 or WP_067910689.1 or WP_067911184.1 or WP_067912630.1 or WP_067913624.1 or WP_082697485.1 | -
Formyl-CoA Transferase | Formyl-CoA + Oxalate <-> Formate + Oxalyl-CoA | cytosol | 2.8.3.16 | WP_067906046.1 or WP_067911436.1 | -
A-galactosidase (melibiose) | H2O + Melibiose -> D-Galactose + D-Glucose | cytosol | 3.2.1.22 | WP_082697557.1 | -
Galactokinase | ATP + D-Galactose <-> ADP + Alpha-D-Galactose 1-phosphate + H+ | cytosol | 2.7.1.6 | WP_067906896.1 | -
UDPglucose--hexose-1-phosphate uridylyltransferase | Alpha-D-Galactose 1-phosphate + UDPglucose <-> D-Glucose 1-phosphate + UDPgalactose | cytosol | 2.7.7.12 | WP_067906898.1 | -
UDPglucose 4-epimerase | UDPglucose <-> UDPgalactose | cytosol | 5.1.3.2 | WP_067906123.1 or WP_067906538.1 | -
Glucarate dehydratase | D-Glucarate -> 5-Dehydro-4-deoxy-D-glucarate + H2O | cytosol | 4.2.1.40 | - | -
5-dehydro-4-deoxyglucarate aldolase | 5-Dehydro-4-deoxy-D-glucarate -> 2-Hydroxy-3-oxopropanoate + Pyruvate | cytosol | 4.1.2.20 | WP_067913974.1 | -
Hydroxypyruvate isomerase | Hydroxypyruvate <-> 2-Hydroxy-3-oxopropanoate | cytosol | 5.3.1.22 | WP_067908501.1 | -
Tartronate semialdehyde reductase | 2-Hydroxy-3-oxopropanoate + H+ + Nicotinamide adenine dinucleotide - reduced <-> (R)-Glycerate + Nicotinamide adenine dinucleotide | cytosol | 1.1.1.60 | WP_067910644.1 or WP_082698108.1 | -
Hydroxypyruvate reductase (NADH) | H+ + Hydroxypyruvate + Nicotinamide adenine dinucleotide - reduced -> (R)-Glycerate + Nicotinamide adenine dinucleotide | cytosol | 1.1.1.81 | WP_067907513.1 or WP_067908800.1 | -
B-galactosidase | H2O + Lactose -> D-Galactose + D-Glucose | cytosol | 3.2.1.23 | WP_067911681.1 | -
B-galactosidase | H2O + Lactose -> D-Galactose + D-Glucose | periplasm | 3.2.1.23 | WP_067911564.1 or WP_067911681.1 | -
2-methylcitrate dehydratase | 2-Methylcitrate -> Cis-2-Methylaconitate + H2O | cytosol | 4.2.1.79 | - | -
2-methylisocitrate dehydratase | Cis-2-Methylaconitate + H2O <-> Methylisocitrate | cytosol | 4.2.1.99 | WP_067906659.1 | -
Maltodextrin glucosidase (maltoheptaose) | H2O + Maltoheptaose -> D-Glucose + Maltohexaose | cytosol | 3.2.1.20 | WP_067906361.1 | -
Maltodextrin glucosidase (maltohexaose) | H2O + Maltohexaose -> D-Glucose + Maltopentaose | cytosol | 3.2.1.20 | WP_067906361.1 | -
Maltodextrin glucosidase (maltopentaose) | H2O + Maltopentaose -> D-Glucose + Maltotetraose | cytosol | 3.2.1.74 | WP_067906361.1 | -
Maltodextrin glucosidase (maltotetraose) | H2O + Maltotetraose -> D-Glucose + Maltotriose | cytosol | - | WP_067906361.1 | -
Maltodextrin glucosidase (maltotriose) | H2O + Maltotriose -> D-Glucose + Maltose | cytosol | 3.2.1.20 | WP_067906361.1 | -
Maltose trehalose isomerase | Trehalose <-> Maltose | cytosol | 5.4.99.16 | WP_082697987.1 | -
Methylmalonyl-CoA mutase | Succinyl-CoA -> (S)-Methylmalonyl-CoA | cytosol | - | WP_067906568.1 | -
Methylmalonyl-CoA decarboxylase | H+ + (S)-Methylmalonyl-CoA -> CO2 + Propanoyl-CoA | cytosol | 4.1.1.9 | - | -
Methylmalonyl-CoA epimerase | (R)-Methylmalonyl-CoA <-> (S)-Methylmalonyl-CoA | cytosol | 5.1.99.1 | WP_067906567.1 or WP_067910215.1 | -
Methylmalonyl-CoA mutase | Succinyl-CoA -> (R)-Methylmalonyl-CoA | cytosol | 5.4.99.2 | WP_067906568.1 | -
Ring 1,2-phenylacetyl-CoA epoxidase (NADPH) | H+ + Nicotinamide adenine dinucleotide phosphate - reduced + O2 + Phenylacetyl-CoA -> H2O + Nicotinamide adenine dinucleotide phosphate + Ring 1,2-epoxyphenylacetyl-CoA | cytosol | - | - | -
Ring 1,2-epoxyphenylacetyl-CoA isomerase (oxepin-CoA forming) | Ring 1,2-epoxyphenylacetyl-CoA <-> 2-oxepin-2(3H)-ylideneacetyl-CoA | cytosol | - | WP_067911092.1 | -
Oxepin-CoA hydrolase/ 3-oxo-5,6-dehydrosuberyl-CoA semialdehyde dehydrogenase (NADP+) | 2-oxepin-2(3H)-ylideneacetyl-CoA + 2 H2O + Nicotinamide adenine dinucleotide phosphate -> 3-oxo-5,6-dehydrosuberyl-CoA + 2 H+ + Nicotinamide adenine dinucleotide phosphate - reduced | cytosol | - | WP_067909948.1 or WP_067913429.1 | -
3-oxo-5,6-dehydrosuberyl-CoA thiolase | 3-oxo-5,6-dehydrosuberyl-CoA + Coenzyme A -> 2,3-dehydroadipyl-CoA + Acetyl-CoA | cytosol | 2.3.1.223 | WP_067911092.1 and WP_067911530.1 | -
2,3-dehydroadipyl-CoA hydratase | 2,3-dehydroadipyl-CoA + H2O <-> (3S)-3-Hydroxyadipyl-CoA | cytosol | 4.2.1.17 | WP_067906008.1 or WP_067906603.1 | -
3-hydroxyadipyl-CoA dehydrogenase (NAD+) | (3S)-3-Hydroxyadipyl-CoA + Nicotinamide adenine dinucleotide <-> H+ + Nicotinamide adenine dinucleotide - reduced + 3-Oxoadipyl-CoA | cytosol | 1.1.1.35 | - | -
Phosphoglycolate phosphatase | 2-Phosphoglycolate + H2O -> Glycolate + Phosphate | cytosol | 3.1.3.18 | WP_067910966.1 or WP_067912598.1 | -
Phosphomannomutase | D-Mannose 1-phosphate <-> D-Mannose 6-phosphate | cytosol | 5.4.2.8 | WP_067906528.1 or WP_082697666.1 | -
Mannose-6-phosphate isomerase | D-Mannose 6-phosphate <-> D-Fructose 6-phosphate | cytosol | 5.3.1.8 | WP_067906083.1 | -
Phosphopentomutase | Alpha-D-Ribose 1-phosphate <-> Alpha-D-Ribose 5-phosphate | cytosol | 5.4.2, 5.4.2.2, 5.4.2.7 | WP_067913446.1 | -
Ribokinase | ATP + D-Ribose -> ADP + H+ + Alpha-D-Ribose 5-phosphate | cytosol | 2.7.1.15 | - | -
L-rhamnose isomerase | L-Rhamnose <-> L-Rhamnulose | cytosol | 5.3.1.14 | WP_067913034.1 | -
Rhamnulokinase | ATP + L-Rhamnulose -> ADP + H+ + L-Rhamnulose 1-phosphate | cytosol | 2.7.1.5 | - | -
Sucrose hydrolyzing enzyme | H2O + Sucrose -> D-Fructose + D-Glucose | cytosol | 3.2.1.48 | WP_067906361.1 | -
Hexokinase (D-fructose:ATP) | ATP + D-Fructose -> ADP + D-Fructose 6-phosphate + H+ | cytosol | 2.7.1.4 | WP_067906419.1 or WP_067906892.1 | -
Taurine dioxygenase | 2-Oxoglutarate + O2 + Taurine -> Aminoacetaldehyde + CO2 + H+ + Sulfite + Succinate | cytosol | 1.14.11.17 | WP_067906687.1 or WP_067906791.1 or WP_067908488.1 | -
Gamma-glutamyl-gamma aminobutyric acid dehydrogenase | Gamma-glutamyl-gamma-butyraldehyde + H2O + Nicotinamide adenine dinucleotide phosphate <-> Gamma-glutamyl-gamma aminobutyric acid + 2 H+ + Nicotinamide adenine dinucleotide phosphate - reduced | cytosol | 1.2.1.- | - | -
Gamma-glutamyl-gamma-aminobutyric acid hydrolase | Gamma-glutamyl-gamma aminobutyric acid + H2O -> 4-Aminobutanoate + L-Glutamate | cytosol | 3.5.1.94 | - | -
Gamma glutamyl putrescine synthase | ATP + L-Glutamate + Putrescine -> ADP + Gamma-glutamyl-putrescine + H+ + Phosphate | cytosol | 6.3.1.11 | WP_067912691.1 | -
Gamma glutamyl putrescine oxidase | Gamma-glutamyl-putrescine + H2O + O2 -> Gamma-glutamyl-gamma-butyraldehyde + Hydrogen peroxide + Ammonium | cytosol | - | WP_082698084.1 | -
Trehalose-6-phosphate hydrolase | H2O + Alpha,alpha'-Trehalose 6-phosphate -> D-Glucose 6-phosphate + D-Glucose | cytosol | 3.2.1.93 | WP_067906361.1 or WP_067911082.1 | -
Alpha,alpha-trehalose-phosphate synthase (UDP-forming) | D-Glucose 6-phosphate + UDPglucose -> H+ + Alpha,alpha'-Trehalose 6-phosphate + UDP | cytosol | 2.4.1.15 | - | -

Genes: WP_067907534.1, WP_067909061.1, WP_067912506.1, WP_067908162.1, WP_067912228.1, WP_067908010.1, WP_067907935.1, WP_067908690.1, WP_067912398.1, WP_067910104.1, WP_067906305.1, WP_067906367.1, WP_067908505.1, WP_067910689.1, WP_067911184.1, WP_067912630.1, WP_067913624.1, WP_082697485.1, WP_067906008.1, WP_067906603.1, WP_067906046.1, WP_067911436.1, WP_067907464.1, WP_067906896.1, WP_082697557.1, WP_082698084.1, WP_067912691.1, WP_067913974.1, WP_067911481.1, WP_067906419.1, WP_067906892.1, WP_067908501.1, WP_067907513.1, WP_067908800.1, WP_067911681.1, WP_067911564.1, WP_067907306.1, WP_067906083.1, WP_067906659.1, WP_067906361.1, WP_067906567.1, WP_067910215.1, WP_067906568.1, WP_082697987.1, WP_067906975.1, WP_067909948.1, WP_067913429.1, WP_067911092.1, WP_067911530.1, WP_067910966.1, WP_067912598.1, WP_067906528.1, WP_082697666.1, WP_067913446.1, WP_067911847.1, WP_067913034.1, WP_067910639.1, WP_067906687.1, WP_067906791.1, WP_067908488.1, WP_067911082.1, WP_067910644.1, WP_082698108.1, WP_067906123.1, WP_067906538.1, WP_067906898.1